DTTP biosynthesis in Aspergillus novofumigatus IBT 16806

Class: Pyrimidine metabolism. Proteins placed by automatic annotation (unreviewed entries).

Member: thymidylate synthase (EC 2.1.1.45). Genes: P174DRAFT_461727 (A0A2I1C6Q3)
  dUMP + (6R)-5,10-methylene-5,6,7,8-tetrahydrofolate = 7,8-dihydrofolate + dTMP [RHEA:12104]
